A KEGG organism pathway
Organism: Streptomyces malaysiensis HNM0141 (Prokaryotes > Bacteria > Actinomycetota > Streptomyces)
Derived from the reference map by orthology, which does not show that the pathway is active here.

Reaction sequence 1 (genes listed for only part of it)
(1) Malonyl-[acyl-carrier protein] => Malonyl-[acp] methyl ester. Reaction R09543. No gene is listed for this step.
(2) Malonyl-[acp] methyl ester => 3-Ketoglutaryl-[acp] methyl ester. Malonyl-[acp] methyl ester + Malonyl-[acyl-carrier protein] <=> 3-Ketoglutaryl-[acp] methyl ester + CO2 + Acyl-carrier protein (R10115, EC 2.3.1.179). Catalysed by 3-oxoacyl-[acyl-carrier-protein] synthase II: I1A49_15000, I1A49_18480, I1A49_18490, I1A49_18500, I1A49_32750, I1A49_44285, I1A49_44290, I1A49_44295, I1A49_44300.
(3) 3-Ketoglutaryl-[acp] methyl ester => 3-Hydroxyglutaryl-[acp] methyl ester. 3-Ketoglutaryl-[acp] methyl ester + NADPH + H+ <=> 3-Hydroxyglutaryl-[acp] methyl ester + NADP+ (R10116, EC 1.1.1.100). Catalysed by 3-oxoacyl-[acyl-carrier protein] reductase: I1A49_00390, I1A49_02515, I1A49_05240, I1A49_06310, fabG (I1A49_06740), I1A49_09585, fabG (I1A49_11985), I1A49_12115, I1A49_17730, I1A49_18265, I1A49_18425, I1A49_24215, I1A49_27435, fabG (I1A49_32795), I1A49_39525, I1A49_43955, fabG (I1A49_44270), I1A49_44340, I1A49_45130, I1A49_45375, I1A49_45585, I1A49_46570.
(4) 3-Hydroxyglutaryl-[acp] methyl ester => Enoylglutaryl-[acp] methyl ester. 3-Hydroxyglutaryl-[acp] methyl ester <=> Enoylglutaryl-[acp] methyl ester + H2O (R10117, EC 4.2.1.59). Catalysed by 3-hydroxyacyl-[acyl-carrier-protein] dehydratase: I1A49_18430, I1A49_18435, I1A49_32785, I1A49_32790, I1A49_44275, I1A49_44280.
(5) Enoylglutaryl-[acp] methyl ester => Glutaryl-[acp] methyl ester. Reaction R10118. No gene is listed for this step.
(6) Glutaryl-[acp] methyl ester => 3-Ketopimeloyl-[acp] methyl ester. Glutaryl-[acp] methyl ester + Malonyl-[acyl-carrier protein] <=> 3-Ketopimeloyl-[acp] methyl ester + CO2 + Acyl-carrier protein (R10119, EC 2.3.1.179). Catalysed by 3-oxoacyl-[acyl-carrier-protein] synthase II: I1A49_15000, I1A49_18480, I1A49_18490, I1A49_18500, I1A49_32750, I1A49_44285, I1A49_44290, I1A49_44295, I1A49_44300.
(7) 3-Ketopimeloyl-[acp] methyl ester => 3-Hydroxypimeloyl-[acp] methyl ester. 3-Ketopimeloyl-[acp] methyl ester + NADPH + H+ <=> 3-Hydroxypimeloyl-[acp] methyl ester + NADP+ (R10120, EC 1.1.1.100). Catalysed by 3-oxoacyl-[acyl-carrier protein] reductase: I1A49_00390, I1A49_02515, I1A49_05240, I1A49_06310, fabG, I1A49_09585, I1A49_12115, I1A49_17730, I1A49_18265, I1A49_18425, I1A49_24215, I1A49_27435, I1A49_39525, I1A49_43955, I1A49_44340, I1A49_45130, I1A49_45375, I1A49_45585, I1A49_46570.
(8) 3-Hydroxypimeloyl-[acp] methyl ester => Enoylpimeloyl-[acp] methyl ester. 3-Hydroxypimeloyl-[acp] methyl ester <=> Enoylpimeloyl-[acp] methyl ester + H2O (R10121, EC 4.2.1.59). Catalysed by 3-hydroxyacyl-[acyl-carrier-protein] dehydratase: I1A49_18430, I1A49_18435, I1A49_32785, I1A49_32790, I1A49_44275, I1A49_44280.
(9) Enoylpimeloyl-[acp] methyl ester => Pimeloyl-[acyl-carrier protein] methyl ester. Reaction R10122. No gene is listed for this step.
(10) Pimeloyl-[acyl-carrier protein] methyl ester => Pimeloyl-[acyl-carrier protein]. Reaction R09725. No gene is listed for this step.

Reaction sequence 2 (genes listed for only part of it)
(1) Pimeloyl-[acyl-carrier protein] => 8-Amino-7-oxononanoate. Pimeloyl-[acyl-carrier protein] + L-Alanine <=> 8-Amino-7-oxononanoate + Acyl-carrier protein + CO2 (R10124, EC 2.3.1.47). Catalysed by 8-amino-7-oxononanoate synthase: I1A49_38110.
(2) New starting compound: Pimeloyl-CoA => 8-Amino-7-oxononanoate. Pimeloyl-CoA + L-Alanine <=> 8-Amino-7-oxononanoate + CoA + CO2 (R03210, EC 2.3.1.47). Catalysed by 8-amino-7-oxononanoate synthase: I1A49_38110.
(3) 8-Amino-7-oxononanoate => 7,8-Diaminononanoate. S-Adenosyl-L-methionine + 8-Amino-7-oxononanoate <=> S-Adenosyl-4-methylthio-2-oxobutanoate + 7,8-Diaminononanoate (R03231, EC 2.6.1.62). Catalysed by adenosylmethionine---8-amino-7-oxononanoate aminotransferase: I1A49_38100.
(4) 7,8-Diaminononanoate => Dethiobiotin. ATP + 7,8-Diaminononanoate + CO2 <=> ADP + Orthophosphate + Dethiobiotin (R03182, EC 6.3.3.3). Catalysed by dethiobiotin synthetase: bioD (I1A49_38095).
(5) Dethiobiotin => Biotin. Reaction R01078. No gene is listed for this step.

Further reactions
  8-Amino-7-(carboxyamino)nonanoate => Dethiobiotin. 8-Amino-7-(carboxyamino)nonanoate + ATP <=> Dethiobiotin + ADP + Orthophosphate (R12934, EC 6.3.3.3). Catalysed by dethiobiotin synthetase: bioD.
  Biotin => Biotinyl-5'-AMP. ATP + Biotin <=> Diphosphate + Biotinyl-5'-AMP (R01074, EC 6.3.4.15). Catalysed by BirA family transcriptional regulator, biotin operon repressor / biotin---[acetyl-CoA-carboxylase] ligase: I1A49_19950.
  Biotinyl-5'-AMP => Holo-[carboxylase]. Biotinyl-5'-AMP + Apo-[carboxylase] <=> AMP + Holo-[carboxylase] (R05145, EC 6.3.4.15). Catalysed by BirA family transcriptional regulator, biotin operon repressor / biotin---[acetyl-CoA-carboxylase] ligase: I1A49_19950.

Name of this pathway: Biotin metabolism - Streptomyces malaysiensis HNM0141
KEGG pathway ssoi00780
Class: Metabolism > Metabolism of cofactors and vitamins

Biotin (vitamin H or vitamin B7) is the essential cofactor of biotin-dependent carboxylases, such as pyruvate carboxylase and acetyl-CoA carboxylase. Mammals cannot synthesize biotin, while in bacteria, fungi, and plants it is synthesized from pimelate thioester through different pathways. In E. coli and many organisms, pimelate thioester is derived from malonyl-ACP. The pathway starts with the methylation to malonyl-ACP methyl ester, followed by the fatty acid chain elongation cycle to form pimeloyl-ACP methyl ester, which is then demethylated to form pimeloyl-ACP. Pimeloyl-ACP is converted to biotin through the final four steps in the biotin bicyclic ring assembly, which are conserved among biotin-producing organisms. In B. subtilis, biotin is derived from pimeloyl-ACP formed by oxidative cleavage of long-chain acyl-ACPs. Some bacteria synthesize biotin from pimeloyl-CoA derived from pimelate. Biotin is covalently attached to biotin-dependent carboxylase by biotin protein ligase, also known as holocarboxylase synthase in mammals, to form an active holocarboxylase. After degradation of the biotinylated carboxylase into biocytin, it is further degraded by biotinidase to release free biotin, which is recycled in holocarboxylase synthesis. Biotin is catabolized by beta-oxidation of the valeric acid side chain or oxidation of sulfur in the heterocyclic ring.
